# Nucleotide metabolism > pyrimidines > salvage pathway

Organism: Brassica napus
Source: MapMan bin assignment (PLAZA 5.0)

Nucleotide metabolism > pyrimidines > salvage pathway > uridine/cytidine kinase (UCK) (14):
- A01p17780
- A02p35160
- A04p13930
- A06p41420
- A08p00280
- A09p03420
- A10p13230
- C01p22500
- C02p53810
- C03p93240
- C04p47710
- C07p36220
- C09p03630
- C09p47120

Nucleotide metabolism > pyrimidines > salvage pathway > uracil phosphoribosyltransferase (UPP) (4):
- A07p21840
- A09p46850
- C06p21670
- C08p29170

Identifier: 6.2.2
Parent bin: Nucleotide metabolism > pyrimidines
Child terms with annotated genes: Nucleotide metabolism > pyrimidines > salvage pathway > uridine/cytidine kinase (UCK) (14); Nucleotide metabolism > pyrimidines > salvage pathway > uracil phosphoribosyltransferase (UPP) (4)
